Leucine Biosynthesis (SMP0395279)

Organism: [Clostridium] innocuum 2959
Category: Metabolite Pathway / Metabolic
Propagated by homology from SMP0000831

Description:
Leucine biosynthesis involves a five-step conversion process starting with the valine precursor 2-keto-isovalerate interacting with acetyl-CoA and water through a 2-isopropylmalate synthase resulting in Coenzyme A, hydrogen Ion and 2-isopropylmalic acid. The latter compound reacts with isopropylmalate isomerase which dehydrates the compound resulting in a Isopropylmaleate. This compound reacts with water through a isopropylmalate isomerase resulting in 3-isopropylmalate. This compound interacts with a NAD-driven D-malate / 3-isopropylmalate dehydrogenase results in 2-isopropyl-3-oxosuccinate. This compound interacts spontaneously with hydrogen resulting in the release of carbon dioxide and ketoleucine. Ketoleucine interacts in a reversible reaction with L-glutamic acid through a branched-chain amino-acid aminotransferase resulting in Oxoglutaric acid and L-leucine. L-leucine can then be exported outside the cytoplasm through a transporter: L-amino acid efflux transporter. In the final step, ketoleucine can be catalyzed to form L-leucine by branched-chain amino-acid aminotransferase (IlvE) and tyrosine aminotransferase (TryB). L-Glutamic acid can also be transformed into oxoglutaric acid by these two enzymes. Tyrosine aminotransferase can be suppressed by lecuine, and inhibited by 2-keto-isovarlerate and its end product, tyrosine. 2-ketoisocaproate can not be introduced if 2-keto-isovarlerate inhibit TyrB and IlvE is absent.

Reactions among these elements:
1. 3-Isopropylmalate + NAD => NADH + Hydrogen Ion + 2-Isopropyl-3-oxosuccinate; enzyme: 3-isopropylmalate dehydrogenase
2. 2-Isopropyl-3-oxosuccinate + Hydrogen Ion => Carbon dioxide + Ketoleucine
3. 3-Methyl-2-oxovaleric acid + Water + Acetyl-CoA => Coenzyme A + Hydrogen Ion + 2-Isopropylmalic acid; enzyme: 2-isopropylmalate synthase

Proteins:
ABC transporter permease; 2-isopropylmalate synthase; 3-isopropylmalate dehydratase large subunit; 3-isopropylmalate dehydratase small subunit; Aminotransferase; 3-isopropylmalate dehydrogenase

Genes in the diagram:
HMPREF1094_01321, leuA, leuC, leuD, HMPREF1094_03858, HMPREF1094_01041

Compounds and other labels in the diagram:
2-Isopropyl-3-oxosuccinate; 2-Isopropylmalic acid; 3-Isopropylmalate; 3-isopropylmalate dehydratase small subunit ; 3-isopropylmalate dehydrogenase ; 3-Methyl-2-oxovaleric acid; Acetyl-CoA; Carbon dioxide; Coenzyme A; D-Alanine; Hydrogen Ion; Isopropylmaleate; Ketoleucine; L-Glutamic acid; L-Leucine; NAD; NADH; Oxoglutaric acid; Protein; Water